L-histidine degradation into L-glutamate in Pedobacter hartonius

Class: Amino-acid degradation. Proteins placed by automatic annotation (unreviewed entries).

Sub-pathway: N-formimidoyl-L-glutamate from L-histidine
Step 1 of 3: histidine ammonia-lyase (EC 4.3.1.3). Genes: SAMN05443550_104205 (A0A1H4CV74)
  L-histidine = trans-urocanate + NH4(+) [RHEA:21232]
Step 2 of 3: urocanate hydratase (EC 4.2.1.49). Genes: hutU (SAMN05443550_104204, A0A1H4CUT9)
  4-imidazolone-5-propanoate = trans-urocanate + H2O [RHEA:13101]

Sub-pathway: L-glutamate from N-formimidoyl-L-glutamate (hydrolase route)
Step 1 of 1: formimidoylglutamase (EC 3.5.3.8). Genes: hutG (SAMN05443550_104202, A0A1H4CUN9)
  N-formimidoyl-L-glutamate + H2O = formamide + L-glutamate [RHEA:22492]
